coniferin metabolism

Organism: Rosa multiflora
Source: RmultifloraCyc enzyme list, placed on PMN pathways by enzyme name (computationally predicted pathway/genome database)

Identifier: PWY-116
Pathway class: Lignin Biosynthesis; Phenylpropanoid Derivative Degradation
Evidence in the reference record: experimental
References: PMID 11042211, 10973093, 5593877, 4731963, 11430981, 15907484, 11960740, 14503002, 10430877, 14709025, 15986215, 7765617, 7724669, 10412914, 27355, 10853, 6210530, 15144378

Summary (from the reference record of this pathway):
General background: Glucosyltransferases as one subclass of glycosyltransferases are involved in the glucosylation of a broad variety of secondary plant metabolites, amongst them monolignols involved in the metabolic sequence of lignin biosynthesis. Modifying enzymes such as the multigene family of glucosyltransferases contribute to the plasticity of metabolism where corresponding products are either involved in a particular biosynthetic route or may act as gateways into different metabolic pathways [PMID 11042211] [PMID 10973093]. The presence and significance to lignification of glucosylated cinnamyl alcohols in the cambium of woody plants were emphasized several decades ago by Freudenberg [PMID 5593877]. Although glucosyltransferases in general may cover a broad substrate spectrum it has been demonstrated that certain glucosyltransferases exhibit a rather strict specificity towards their substrates [PMID 4731963] [PMID 11430981] [PMID 15907484]. Extensive research has revised the view about how the metabolic sequence for lignin formation proceeds in plants. It appears that the interconversion of lignin precursors may occur at varied points along the lignification pathway, along a preferred metabolic route, but most probably not at the phenylpropanoid acid stage [PMID 11960740] [PMID 14503002]. Furthermore, the ratio of guaiacyl to syringyl units can be modified at the level of CoA esters, cinnamyl aldehydes [PMID 10430877], cinnamyl alcohols [PMID 14709025] and monolignol glucosides. However, it is still a matter of debate whether and to what extent monomeric alcohol and aldehyde glucosides are involved in the in vivo lignin biosynthesis [PMID 11430981] [PMID 15986215] and more research is needed to address this issue. The CAGT activity obtained from seasonal harvests of cambium and developing xylem appeared synchronously with resumption of cambial cell-division activity and is, as its product coniferin, completely undetectable in dormant tissues. This link between cambial and enzymatic activity still remains to be demonstrated for the enzymatic counterpart of this pathway, the coniferin specific β-glucosidase [PMID 7765617] [PMID 7724669] [PMID 10412914] which liberates the aglycones and makes them available for the final assembly of lignin. The turnover of coniferin in pine seedlings has been measured with a half life in the order of 60 to 120 hr, but a quantitative correlation between coniferin turnover and lignification could not be established [PMID 27355]. Coniferin accumulation appears to be under hormonal control. The metabolization of exogenous coniferin in dependence on hormone supplements has been demonstrated in cell cultures of Pinus strobus cambium. A combination of auxin-cytokinin in the media quickly abolished exogenous applied coniferin whereas the control experiment (auxin and cytokinin alone) had no such effect. It was discussed that a defined ratio of auxin to cytokinin promotes coniferin hydrolysis as demonstrated in various plant tissues and that the varying ratio of this plant hormones throughout the cambial region may be the regulative principle for the observed spatial and temporal phenomenon of accumulation or disappearance of coniferin. Proof for the significance of exogenous and endogenous signals on the biosynthesis of phenylpropanoids and their derivatives is also the recently published accumulation of coniferin and syringin upon light induction in roots of Arabidopsis thaliana [PMID 15144378]. The reported coniferin accumulation is the result of a high-irradiance response (HIR) demonstrating the involvement of primary photoreceptors such as phytochrome and cryptochrome. About the pathway: The most prominent monolignol glucoside accumulating in a variety of plants is the 4-O-β-D-glucopyranoside of trans-coniferyl alcohol, i.e. coniferin. The enzyme catalyzing the formation of coniferin has been purified from different plant sources [PMID 10853] and appears to be most active in developing xylem of gymnosperms [PMID 6210530] [PMID 11430981]. The UDPG:coniferyl alcohol glucosyltransferase (CAGT) also glucosylates sinapyl alcohol with high efficiency in pine cambium and cell cultures of Forsythia and Rosa spec. [PMID 10853]. In addition, coniferyl and sinapyl aldehydes have been converted with comparable catalytic efficiency [PMID 6210530] [PMID 11430981] [PMID 10853] (monolignol glucosides biosynthesis). The coniferin specific β-glucosidase (and isomers thereof) was isolated from the differentiating xylem of pines and characterized with regard to biochemical and molecular features [PMID 7765617] [PMID 7724669] [PMID 10412914]. The β-glucosidase specifically acts on coniferin and syringin and has been shown to be exclusively localized to the differentiating xylem [PMID 7724669] supporting a potential role of the enzyme in the lignification process. The in vitro finding that coniferylaldehyde glucoside can be enzymatically derive from coniferin and that the aldehyde glucoside can be deglucosylated to yield coniferylaldehyde suggest an alternative pathway for coniferin to enter the monolignol biosynthetic route [PMID 15986215].

Steps:
1. UDP-α-D-glucose + coniferyl alcohol => H+ + coniferin + UDP (EC 2.4.1.111; 2.4.1.111-RXN)
   enzyme: coniferyl alcohol glucosyltransferase, encoded by RMU_SC0015110.1_G000001, RMU_SC0006218.1_G000016, RMU_SC0019708.1_G000001, RMU_SC0001598.1_G000024, RMU_SC0030208.1_G000001, RMU_SC0030209.1_G000001, RMU_SC0001738.1_G000012, RMU_SC0032877.1_G000001, RMU_SC0001896.1_G000039, RMU_CO8160604.1_G000001, RMU_SC0003882.1_G000022, RMU_CO8345885.1_G000002, RMU_SSC0000084.1_G000002, RMU_SSC0000084.1_G000007, RMU_SSC0000084.1_G000009, RMU_CO8411463.1_G000001
   follows step 2
2. H2O + coniferin => coniferyl alcohol + D-glucopyranose (EC 3.2.1.126; CONIFERIN-BETA-GLUCOSIDASE-RXN)
   no enzyme is linked to this step in the database

Genes (16): RMU_SC0015110.1_G000001, RMU_SC0006218.1_G000016, RMU_SC0019708.1_G000001, RMU_SC0001598.1_G000024, RMU_SC0030208.1_G000001, RMU_SC0030209.1_G000001, RMU_SC0001738.1_G000012, RMU_SC0032877.1_G000001, RMU_SC0001896.1_G000039, RMU_CO8160604.1_G000001, RMU_SC0003882.1_G000022, RMU_CO8345885.1_G000002, RMU_SSC0000084.1_G000002, RMU_SSC0000084.1_G000007, RMU_SSC0000084.1_G000009, RMU_CO8411463.1_G000001
